A KEGG organism pathway
Organism: Staphylococcus lutrae (Prokaryotes > Bacteria > Bacilli > Staphylococcus)
Projected from a reference pathway through KEGG orthologs, so not all of it need apply to this organism.

Reactions
- L-Glutamate <=> Ammonia + 2-Oxoglutarate. L-Glutamate + NAD+ + H2O <=> 2-Oxoglutarate + Ammonia + NADH + H+ (R00243, EC 1.4.1.2). Catalysed by glutamate dehydrogenase: B5P37_08780.
- L-Glutamate <=> Ammonia + 2-Oxoglutarate. L-Glutamate + NADP+ + H2O <=> 2-Oxoglutarate + Ammonia + NADPH + H+ (R00248, EC 1.4.1.13). Catalysed by glutamate synthase (NADPH) small chain: B5P37_06640.
- L-Glutamine + 2-Oxoglutarate => L-Glutamate. 2 L-Glutamate + NADP+ <=> L-Glutamine + 2-Oxoglutarate + NADPH + H+ (R00114, EC 1.4.1.13). Catalysed by glutamate synthase (NADPH) small chain: B5P37_06640.
- L-Glutamate => L-Glutamine. ATP + L-Glutamate + Ammonia <=> ADP + Orthophosphate + L-Glutamine (R00253, EC 6.3.1.2). Catalysed by glutamine synthetase: B5P37_10740.
- L-Glutamine => Ammonia + L-Glutamate. L-Glutamine + H2O <=> L-Glutamate + Ammonia (R00256, EC 3.5.1.2, 6.3.5.5). Catalysed by carbamoyl-phosphate synthase large subunit: B5P37_10070; carbamoyl-phosphate synthase small subunit: B5P37_10065; phosphoribosylformylglycinamidine synthase subunit PurQ / glutaminase: B5P37_09410.
- L-Glutamine => Carbamoyl phosphate. 2 ATP + L-Glutamine + HCO3- + H2O <=> 2 ADP + Orthophosphate + L-Glutamate + Carbamoyl phosphate (R00575, EC 6.3.5.5). Catalysed by carbamoyl-phosphate synthase large subunit: B5P37_10070; carbamoyl-phosphate synthase small subunit: B5P37_10065.
- 2-Oxoglutaramate => 2-Oxoglutarate. 2-Oxoglutaramate + H2O <=> 2-Oxoglutarate + Ammonia (R00269, EC 3.5.1.3). Catalysed by omega-amidase: B5P37_02195.
- L-Glutamine => D-Glucosamine 6-phosphate. L-Glutamine + D-Fructose 6-phosphate <=> L-Glutamate + D-Glucosamine 6-phosphate (R00768, EC 2.6.1.16). Catalysed by glutamine---fructose-6-phosphate transaminase (isomerizing): B5P37_02735.
- L-Glutamine => 5-Phosphoribosylamine. 5-Phosphoribosylamine + Diphosphate + L-Glutamate <=> L-Glutamine + 5-Phospho-alpha-D-ribose 1-diphosphate + H2O (R01072, EC 2.4.2.14). Catalysed by amidophosphoribosyltransferase: B5P37_09420.
- (S)-1-Pyrroline-5-carboxylate <=> L-Glutamate. (S)-1-Pyrroline-5-carboxylate + NAD+ + 2 H2O <=> L-Glutamate + NADH + H+ (R00707, EC 1.2.1.88). Catalysed by 1-pyrroline-5-carboxylate dehydrogenase: B5P37_08770.
- (S)-1-Pyrroline-5-carboxylate <=> L-Glutamate. (S)-1-Pyrroline-5-carboxylate + NADP+ + 2 H2O <=> L-Glutamate + NADPH + H+ (R00708, EC 1.2.1.88). Catalysed by 1-pyrroline-5-carboxylate dehydrogenase: B5P37_08770.
- Pyruvate => L-Alanine. L-Alanine + NAD+ + H2O <=> Pyruvate + Ammonia + NADH + H+ (R00396, EC 1.4.1.1). Catalysed by alanine dehydrogenase: B5P37_00825.
- 2-Oxosuccinamate => Oxaloacetate. 2-Oxosuccinamate + H2O <=> Oxaloacetate + Ammonia (R00348, EC 3.5.1.3). Catalysed by omega-amidase: B5P37_02195.
- L-Aspartate => Oxaloacetate. L-Aspartate + H2O + Oxygen <=> Oxaloacetate + Ammonia + Hydrogen peroxide (R00357, EC 1.4.3.16). Catalysed by L-aspartate oxidase: B5P37_05725.
- L-Asparagine => L-Aspartate. L-Asparagine + H2O <=> L-Aspartate + Ammonia (R00485, EC 3.5.1.1). Catalysed by L-asparaginase: B5P37_11445.
- L-Aspartate => N6-(1,2-Dicarboxyethyl)-AMP. GTP + IMP + L-Aspartate <=> GDP + Orthophosphate + N6-(1,2-Dicarboxyethyl)-AMP (R01135, EC 6.3.4.4). Catalysed by adenylosuccinate synthase: B5P37_05880.
- N6-(1,2-Dicarboxyethyl)-AMP => Fumarate. N6-(1,2-Dicarboxyethyl)-AMP <=> Fumarate + AMP (R01083, EC 4.3.2.2). Catalysed by adenylosuccinate lyase: B5P37_02000.
- L-Aspartate => N-(L-Arginino)succinate. ATP + L-Citrulline + L-Aspartate <=> AMP + Diphosphate + N-(L-Arginino)succinate (R01954, EC 6.3.4.5). Catalysed by argininosuccinate synthase: B5P37_08795.
- N-(L-Arginino)succinate => Fumarate. N-(L-Arginino)succinate <=> Fumarate + L-Arginine (R01086, EC 4.3.2.1). Catalysed by argininosuccinate lyase: B5P37_08790.

Name of this pathway: Alanine, aspartate and glutamate metabolism - Staphylococcus lutrae
KEGG pathway slz00250
Class: Metabolism > Amino acid metabolism
